# Porphyrin metabolism - Candidatus Andeanibacterium colombiense
KEGG pathway acob00860
Organism: Candidatus Andeanibacterium colombiense (Prokaryotes > Bacteria > Alphaproteobacteria > Andeanibacterium)
Derived from the reference map by orthology, which does not show that the pathway is active here.
Class: Metabolism > Metabolism of cofactors and vitamins

Heme biosynthesis, plants and bacteria, glutamate => heme (module M00121, partly present)
Step 1: L-Glutamate => L-Glutamyl-tRNA(Glu). tRNA(Glu) + L-Glutamate + ATP <=> L-Glutamyl-tRNA(Glu) + Diphosphate + AMP (R05578, EC 6.1.1.17). Catalysed by glutamyl-tRNA synthetase: gltX (P0Y56_01290), gltX (P0Y56_11840).
Step 2: L-Glutamyl-tRNA(Glu) => (S)-4-Amino-5-oxopentanoate. Reaction R04109. No gene is listed for this step.
Step 3: (S)-4-Amino-5-oxopentanoate => 5-Aminolevulinate. Reaction R02272. No gene is listed for this step.
Step 4: 5-Aminolevulinate => Porphobilinogen. 2 5-Aminolevulinate <=> Porphobilinogen + 2 H2O (R00036, EC 4.2.1.24). Catalysed by porphobilinogen synthase: hemB (P0Y56_10760).
Step 5: Porphobilinogen => Hydroxymethylbilane. 4 Porphobilinogen + H2O <=> Hydroxymethylbilane + 4 Ammonia (R00084, EC 2.5.1.61). Catalysed by hydroxymethylbilane synthase: hemC (P0Y56_05385).
Step 6: Hydroxymethylbilane => Uroporphyrinogen III. Hydroxymethylbilane <=> Uroporphyrinogen III + H2O (R03165, EC 4.2.1.75). Catalysed by uroporphyrinogen-III synthase: P0Y56_05380.
Step 7: Uroporphyrinogen III => Coproporphyrinogen III. Uroporphyrinogen III <=> Coproporphyrinogen III + 4 CO2 (R03197, EC 4.1.1.37). Catalysed by uroporphyrinogen decarboxylase: hemE (P0Y56_10635).
Step 8: Coproporphyrinogen III => Protoporphyrinogen IX. Coproporphyrinogen III + Oxygen <=> Protoporphyrinogen IX + 2 CO2 + 2 H2O (R03220, EC 1.3.3.3). Catalysed by coproporphyrinogen III oxidase: hemF (P0Y56_06330). Alternatively: Coproporphyrinogen III + 2 S-Adenosyl-L-methionine <=> Protoporphyrinogen IX + 2 CO2 + 2 L-Methionine + 2 5'-Deoxyadenosine (R06895, EC 1.3.98.3). Catalysed by oxygen-independent coproporphyrinogen III oxidase: P0Y56_05915.
Step 9: Protoporphyrinogen IX => Protoporphyrin. Protoporphyrinogen IX + 3 Acceptor <=> Protoporphyrin + 3 Reduced acceptor (R12605, EC 1.3.99.-). Catalysed by protoporphyrinogen IX oxidase: P0Y56_10640.
Step 10: Protoporphyrin => Heme. Protoporphyrin + Fe2+ <=> Heme + 2 H+ (R00310, EC 4.98.1.1). Catalysed by protoporphyrin/coproporphyrin ferrochelatase: hemH (P0Y56_12465).

Siroheme biosynthesis, glutamyl-tRNA => siroheme (module M00846, partly present)
Step 1: L-Glutamyl-tRNA(Glu) => (S)-4-Amino-5-oxopentanoate. Reaction R04109. No gene is listed for this step.
Step 2: (S)-4-Amino-5-oxopentanoate => 5-Aminolevulinate. Reaction R02272. No gene is listed for this step.
Step 3: 5-Aminolevulinate => Porphobilinogen. Reaction R00036 (hemB), as in step 4 of module M00121.
Step 4: Porphobilinogen => Hydroxymethylbilane. Reaction R00084 (hemC), as in step 5 of module M00121.
Step 5: Hydroxymethylbilane => Uroporphyrinogen III. Reaction R03165 (P0Y56_05380), as in step 6 of module M00121.
Step 6: Uroporphyrinogen III => Precorrin 2. 2 S-Adenosyl-L-methionine + Uroporphyrinogen III <=> 2 S-Adenosyl-L-homocysteine + Precorrin 2 (R03194, EC 2.1.1.107). Catalysed by uroporphyrin-III C-methyltransferase / precorrin-2 dehydrogenase / sirohydrochlorin ferrochelatase: P0Y56_04570; uroporphyrin-III C-methyltransferase: cobA (P0Y56_06865).
Step 7: Precorrin 2 => Sirohydrochlorin. Precorrin 2 + NAD+ <=> Sirohydrochlorin + NADH + H+ (R03947, EC 1.3.1.76). Catalysed by uroporphyrin-III C-methyltransferase / precorrin-2 dehydrogenase / sirohydrochlorin ferrochelatase: P0Y56_04570.
Step 8: Sirohydrochlorin => Siroheme. Siroheme + 2 H+ <=> Fe2+ + Sirohydrochlorin (R02864, EC 4.99.1.4). Catalysed by uroporphyrin-III C-methyltransferase / precorrin-2 dehydrogenase / sirohydrochlorin ferrochelatase: P0Y56_04570.

Further reactions
- Hydrogenobyrinate a,c diamide => Cob(II)yrinate a,c diamide. Hydrogenobyrinate a,c diamide + Cobalt ion + ATP + H2O <=> Cob(II)yrinate a,c diamide + Orthophosphate + ADP + H+ (R05227, EC 6.6.1.2). Catalysed by cobaltochelatase CobS: cobS (P0Y56_05090); cobaltochelatase CobT: cobT (P0Y56_04685).
- Cob(II)yrinate a,c diamide => Adenosyl cobyrinate a,c diamide. 2 ATP + 2 Cob(II)yrinate a,c diamide + [Reduced NADPH---hemoprotein reductase] <=> 2 Triphosphate + 2 Adenosyl cobyrinate a,c diamide + [Oxidized NADPH---hemoprotein reductase] (R12184, EC 2.5.1.17). Catalysed by cob(I)alamin adenosyltransferase: P0Y56_11585.
- Coproporphyrin III => Fe-coproporphyrin III. Fe-coproporphyrin III + 2 H+ <=> Coproporphyrin III + Fe2+ (R11329, EC 4.99.1.9). Catalysed by protoporphyrin/coproporphyrin ferrochelatase: hemH.
- Glycine => 5-Aminolevulinate. Succinyl-CoA + Glycine <=> 5-Aminolevulinate + CoA + CO2 (R00830, EC 2.3.1.37). Catalysed by 5-aminolevulinate synthase: hemA (P0Y56_00530).
- Cob(I)yrinate a,c diamide => Adenosyl cobyrinate a,c diamide. Cob(I)yrinate a,c diamide + ATP <=> Adenosyl cobyrinate a,c diamide + Triphosphate (R05220, EC 2.5.1.17). Catalysed by cob(I)alamin adenosyltransferase: P0Y56_11585.
- Uroporphyrinogen I => Coproporphyrinogen I. Uroporphyrinogen I <=> Coproporphyrinogen I + 4 CO2 (R04972, EC 4.1.1.37). Catalysed by uroporphyrinogen decarboxylase: hemE.
- Fe2+ => Fe3+. Oxygen + 4 Fe2+ + 4 H+ <=> 4 Fe3+ + 2 H2O (R00078, EC 1.16.3.1). Catalysed by bacterioferritin: bfr (P0Y56_13720).
- Heme => Heme O. Heme + H2O + trans,trans-Farnesyl diphosphate <=> Heme O + Diphosphate (R07411, EC 2.5.1.141). Catalysed by heme o synthase: P0Y56_04500.
- Heme O => Heme A. Heme O + H2O + 2 Acceptor <=> Heme A + 2 Reduced acceptor (R07412, EC 1.17.99.9). Catalysed by heme a synthase: P0Y56_10480.
- Cob(I)alamin => Cobamide coenzyme. ATP + Cob(I)alamin <=> Triphosphate + Cobamide coenzyme (R01492, EC 2.5.1.17). Catalysed by cob(I)alamin adenosyltransferase: P0Y56_11585.
- Cobinamide => Adenosyl cobinamide. ATP + Cobinamide <=> Triphosphate + Adenosyl cobinamide (R07268, EC 2.5.1.17). Catalysed by cob(I)alamin adenosyltransferase: P0Y56_11585.
